Organism: Utricularia gibba
Source: PlantRegMap
Method: promoter scan with the factor's binding motif, no further support

Genes with the motif in their promoter (1336):
ctg10021.g26594, ctg11009.g26698, ctg11152.g26703, ctg11523.g26746, ctg11958.g26782, ctg13083.g26890, ctg13345.g26915, ctg14106.g26980, ctg14286.g26993, ctg21190.g27424, ctg23731.g27526, ctg30550.g27788, ctg33497.g27889, ctg48923.g28271, ctg61039.g28468, Scf00001.g105, Scf00001.g129, Scf00001.g143, Scf00001.g144, Scf00001.g148, Scf00001.g149, Scf00001.g180, Scf00001.g188, Scf00001.g194, Scf00001.g195,
Scf00001.g223, Scf00001.g255, Scf00001.g262, Scf00001.g273, Scf00001.g282, Scf00001.g283, Scf00001.g285, Scf00001.g302, Scf00001.g39, Scf00001.g91, Scf00001.g99, Scf00002.g405, Scf00002.g411, Scf00002.g422, Scf00002.g430, Scf00002.g431, Scf00002.g471, Scf00002.g472, Scf00002.g474, Scf00002.g511, Scf00002.g521, Scf00002.g522, Scf00002.g540, Scf00002.g541, Scf00002.g561,
Scf00003.g592, Scf00003.g613, Scf00003.g622, Scf00003.g628, Scf00003.g639, Scf00003.g641, Scf00003.g646, Scf00003.g647, Scf00003.g680, Scf00003.g691, Scf00003.g714, Scf00003.g724, Scf00004.g751, Scf00004.g760, Scf00004.g765, Scf00004.g788, Scf00004.g881, Scf00004.g882, Scf00005.g1013, Scf00005.g1028, Scf00005.g1029, Scf00005.g1030, Scf00005.g1031, Scf00005.g931, Scf00005.g932,
Scf00005.g947, Scf00005.g960, Scf00006.g1110, Scf00006.g1115, Scf00006.g1116, Scf00006.g1118, Scf00006.g1152, Scf00006.g1154, Scf00006.g1163, Scf00006.g1198, Scf00007.g1230, Scf00007.g1231, Scf00007.g1247, Scf00007.g1263, Scf00007.g1285, Scf00007.g1296, Scf00008.g1346, Scf00008.g1347, Scf00008.g1367, Scf00008.g1369, Scf00008.g1383, Scf00008.g1404, Scf00008.g1405, Scf00008.g1454, Scf00009.g1479,
Scf00009.g1503, Scf00009.g1512, Scf00009.g1529, Scf00009.g1539, Scf00010.g1601, Scf00010.g1602, Scf00010.g1611, Scf00010.g1616, Scf00010.g1619, Scf00010.g1628, Scf00010.g1640, Scf00010.g1642, Scf00010.g1673, Scf00010.g1681, Scf00010.g1687, Scf00010.g1691, Scf00011.g1718, Scf00011.g1742, Scf00011.g1743, Scf00011.g1746, Scf00011.g1764, Scf00011.g1779, Scf00011.g1780, Scf00011.g1815, Scf00012.g1856,
Scf00012.g1912, Scf00013.g1988, Scf00013.g1997, Scf00013.g2034, Scf00013.g2035, Scf00013.g2038, Scf00013.g2039, Scf00013.g2042, Scf00013.g2045, Scf00014.g2089, Scf00014.g2090, Scf00014.g2115, Scf00015.g2171, Scf00015.g2181, Scf00015.g2182, Scf00015.g2184, Scf00015.g2187, Scf00015.g2215, Scf00015.g2225, Scf00015.g2273, Scf00016.g2301, Scf00016.g2308, Scf00016.g2316, Scf00016.g2318, Scf00016.g2336,
Scf00016.g2346, Scf00016.g2354, Scf00016.g2387, Scf00017.g2439, Scf00017.g2468, Scf00017.g2473, Scf00017.g2484, Scf00017.g2486, Scf00017.g2489, Scf00018.g2559, Scf00018.g2573, Scf00018.g2604, Scf00018.g2606, Scf00019.g2644, Scf00019.g2650, Scf00019.g2656, Scf00019.g2673, Scf00019.g2684, Scf00019.g2685, Scf00019.g2687, Scf00019.g2697, Scf00020.g2757, Scf00020.g2774, Scf00020.g2793, Scf00020.g2816,
Scf00020.g2819, Scf00020.g2845, Scf00020.g2851, Scf00020.g2852, Scf00021.g2901, Scf00021.g2902, Scf00021.g2934, Scf00022.g2982, Scf00022.g3022, Scf00022.g3023, Scf00022.g3038, Scf00022.g3051, Scf00023.g3078, Scf00023.g3079, Scf00023.g3080, Scf00023.g3082, Scf00023.g3113, Scf00023.g3139, Scf00023.g3140, Scf00023.g3159, Scf00024.g3173, Scf00025.g3251, Scf00025.g3255, Scf00025.g3306, Scf00025.g3330,
Scf00026.g3355, Scf00026.g3374, Scf00026.g3395, Scf00026.g3399, Scf00026.g3410, Scf00026.g3411, Scf00027.g3432, Scf00027.g3434, Scf00027.g3458, Scf00027.g3478, Scf00027.g3491, Scf00027.g3493, Scf00027.g3494, Scf00027.g3502, Scf00028.g3524, Scf00028.g3531, Scf00028.g3543, Scf00028.g3578, Scf00029.g3647, Scf00029.g3648, Scf00029.g3649, Scf00029.g3677, Scf00029.g3678, Scf00029.g3686, Scf00029.g3691,
Scf00029.g3695, Scf00029.g3701, Scf00029.g3702, Scf00029.g3712, Scf00029.g3744, Scf00030.g3755, Scf00030.g3756, Scf00030.g3802, Scf00030.g3803, Scf00030.g3814, Scf00030.g3827, Scf00030.g3828, Scf00030.g3834, Scf00031.g3858, Scf00031.g3866, Scf00032.g3941, Scf00032.g3942, Scf00032.g3945, Scf00033.g4048, Scf00033.g4086, Scf00033.g4100, Scf00034.g4118, Scf00034.g4167, Scf00035.g4194, Scf00035.g4212,
Scf00035.g4233, Scf00035.g4236, Scf00035.g4259, Scf00035.g4260, Scf00035.g4272, Scf00036.g4291, Scf00036.g4317, Scf00036.g4318, Scf00036.g4335, Scf00037.g4377, Scf00037.g4378, Scf00037.g4379, Scf00037.g4382, Scf00037.g4383, Scf00037.g4384, Scf00037.g4385, Scf00037.g4409, Scf00037.g4421, Scf00037.g4429, Scf00037.g4436, Scf00038.g4479, Scf00038.g4495, Scf00038.g4498, Scf00038.g4511, Scf00039.g4566,
Scf00039.g4581, Scf00039.g4609, Scf00039.g4615, Scf00040.g4625, Scf00040.g4641, Scf00040.g4656, Scf00040.g4658, Scf00040.g4667, Scf00040.g4673, Scf00040.g4684, Scf00041.g4791, Scf00042.g4801, Scf00042.g4802, Scf00042.g4819, Scf00042.g4820, Scf00042.g4824, Scf00042.g4826, Scf00042.g4841, Scf00042.g4845, Scf00042.g4847, Scf00042.g4855, Scf00042.g4860, Scf00042.g4861, Scf00042.g4872, Scf00043.g4942,
Scf00043.g4944, Scf00044.g4988, Scf00044.g5028, Scf00044.g5033, Scf00045.g5067, Scf00045.g5068, Scf00045.g5069, Scf00045.g5076, Scf00045.g5093, Scf00045.g5102, Scf00045.g5103, Scf00045.g5111, Scf00046.g5120, Scf00046.g5147, Scf00046.g5148, Scf00047.g5248, Scf00047.g5251, Scf00047.g5252, Scf00048.g5292, Scf00048.g5341, Scf00049.g5372, Scf00049.g5379, Scf00049.g5406, Scf00049.g5420, Scf00049.g5422,
Scf00050.g5426, Scf00050.g5480, Scf00050.g5484, Scf00051.g5506, Scf00051.g5516, Scf00051.g5528, Scf00052.g5592, Scf00052.g5633, Scf00052.g5634, Scf00053.g5649, Scf00053.g5650, Scf00053.g5657, Scf00053.g5658, Scf00053.g5674, Scf00053.g5675, Scf00053.g5677, Scf00053.g5678, Scf00053.g5682, Scf00053.g5704, Scf00054.g5748, Scf00055.g5804, Scf00055.g5860, Scf00056.g5880, Scf00056.g5910, Scf00056.g5917,
Scf00058.g6019, Scf00058.g6021, Scf00058.g6022, Scf00058.g6028, Scf00058.g6057, Scf00058.g6059, Scf00058.g6061, Scf00058.g6062, Scf00059.g6078, Scf00059.g6092, Scf00059.g6095, Scf00059.g6128, Scf00060.g6154, Scf00060.g6155, Scf00060.g6166, Scf00060.g6172, Scf00060.g6173, Scf00060.g6197, Scf00061.g6274, Scf00061.g6276, Scf00062.g6286, Scf00062.g6288, Scf00062.g6325, Scf00062.g6327, Scf00062.g6330,
Scf00062.g6331, Scf00062.g6332, Scf00062.g6344, Scf00062.g6349, Scf00063.g6382, Scf00063.g6393, Scf00063.g6394, Scf00063.g6407, Scf00063.g6421, Scf00064.g6430, Scf00064.g6433, Scf00064.g6442, Scf00064.g6488, Scf00066.g6537, Scf00066.g6549, Scf00066.g6555, Scf00066.g6559, Scf00066.g6560, Scf00066.g6567, Scf00066.g6569, Scf00066.g6582, Scf00067.g6599, Scf00067.g6617, Scf00067.g6637, Scf00067.g6638,
Scf00067.g6648, Scf00067.g6652, Scf00068.g6663, Scf00068.g6669, Scf00068.g6679, Scf00069.g6715, Scf00069.g6737, Scf00069.g6756, Scf00072.g6899, Scf00072.g6904, Scf00072.g6915, Scf00072.g6916, Scf00073.g6949, Scf00073.g6951, Scf00073.g6952, Scf00073.g6964, Scf00073.g6969, Scf00073.g6970, Scf00075.g7065, Scf00075.g7068, Scf00076.g7078, Scf00076.g7123, Scf00076.g7124, Scf00077.g7162, Scf00078.g7198,
Scf00078.g7223, Scf00078.g7250, Scf00079.g7270, Scf00079.g7277, Scf00080.g7348, Scf00080.g7356, Scf00080.g7359, Scf00080.g7375, Scf00081.g7385, Scf00081.g7394, Scf00081.g7395, Scf00081.g7447, Scf00082.g7473, Scf00082.g7491, Scf00082.g7518, Scf00082.g7519, Scf00083.g7546, Scf00083.g7550, Scf00083.g7553, Scf00083.g7570, Scf00083.g7571, Scf00084.g7592, Scf00084.g7603, Scf00084.g7611, Scf00086.g7702,
Scf00086.g7703, Scf00086.g7730, Scf00087.g7731, Scf00088.g7786, Scf00088.g7800, Scf00088.g7809, Scf00088.g7819, Scf00088.g7822, Scf00089.g7843, Scf00089.g7886, Scf00089.g7891, Scf00090.g7893, Scf00090.g7911, Scf00090.g7936, Scf00090.g7945, Scf00090.g7948, Scf00090.g7949, Scf00090.g7959, Scf00091.g7975, Scf00092.g8025, Scf00092.g8053, Scf00093.g8064, Scf00093.g8111, Scf00094.g8127, Scf00094.g8130,
Scf00094.g8132, Scf00094.g8145, Scf00095.g8213, Scf00096.g8250, Scf00097.g8297, Scf00097.g8319, Scf00098.g8345, Scf00098.g8357, Scf00098.g8358, Scf00098.g8361, Scf00098.g8375, Scf00098.g8376, Scf00100.g8432, Scf00100.g8443, Scf00100.g8461, Scf00101.g8491, Scf00101.g8492, Scf00101.g8494, Scf00101.g8545, Scf00102.g8553, Scf00102.g8565, Scf00102.g8589, Scf00103.g8636, Scf00105.g8688, Scf00105.g8702,
Scf00105.g8703, Scf00105.g8712, Scf00105.g8735, Scf00105.g8745, Scf00107.g8800, Scf00107.g8813, Scf00107.g8814, Scf00107.g8830, Scf00107.g8833, Scf00108.g8841, Scf00108.g8846, Scf00110.g8950, Scf00110.g8953, Scf00110.g8957, Scf00110.g8961, Scf00111.g9006, Scf00111.g9014, Scf00112.g9035, Scf00112.g9040, Scf00112.g9041, Scf00112.g9055, Scf00112.g9060, Scf00112.g9082, Scf00112.g9083, Scf00113.g9089,
Scf00113.g9090, Scf00113.g9097, Scf00113.g9107, Scf00113.g9115, Scf00113.g9120, Scf00113.g9122, Scf00113.g9128, Scf00115.g9177, Scf00116.g9241, Scf00116.g9247, Scf00116.g9260, Scf00117.g9297, Scf00117.g9304, Scf00117.g9307, Scf00117.g9324, Scf00118.g9343, Scf00118.g9355, Scf00118.g9356, Scf00118.g9374, Scf00120.g9457, Scf00120.g9458, Scf00120.g9467, Scf00121.g9480, Scf00121.g9481, Scf00121.g9488,
Scf00121.g9493, Scf00121.g9494, Scf00121.g9499, Scf00121.g9504, Scf00121.g9505, Scf00121.g9508, Scf00122.g9528, Scf00122.g9529, Scf00123.g9595, Scf00123.g9596, Scf00123.g9598, Scf00124.g9649, Scf00125.g9678, Scf00125.g9690, Scf00125.g9691, Scf00125.g9700, Scf00125.g9706, Scf00126.g9710, Scf00126.g9736, Scf00126.g9737, Scf00127.g9757, Scf00127.g9758, Scf00127.g9769, Scf00127.g9782, Scf00129.g9831,
Scf00129.g9861, Scf00130.g9889, Scf00130.g9890, Scf00130.g9909, Scf00130.g9918, Scf00131.g9930, Scf00131.g9946, Scf00131.g9948, Scf00132.g9976, Scf00132.g9977, Scf00133.g10007, Scf00133.g10055, Scf00134.g10056, Scf00134.g10060, Scf00134.g10061, Scf00134.g10071, Scf00134.g10073, Scf00134.g10074, Scf00134.g10089, Scf00134.g10095, Scf00135.g10103, Scf00135.g10114, Scf00138.g10212, Scf00138.g10213, Scf00139.g10252,
Scf00140.g10261, Scf00140.g10285, Scf00140.g10286, Scf00140.g10292, Scf00140.g10293, Scf00142.g10335, Scf00142.g10358, Scf00143.g10377, Scf00143.g10386, Scf00144.g10413, Scf00145.g10429, Scf00145.g10443, Scf00145.g10444, Scf00145.g10448, Scf00145.g10452, Scf00145.g10453, Scf00146.g10470, Scf00146.g10479, Scf00146.g10494, Scf00146.g10495, Scf00147.g10500, Scf00147.g10524, Scf00147.g10525, Scf00148.g10557, Scf00148.g10558,
Scf00148.g10570, Scf00148.g10572, Scf00149.g10606, Scf00149.g10607, Scf00149.g10629, Scf00149.g10630, Scf00150.g10642, Scf00151.g10668, Scf00151.g10688, Scf00152.g10720, Scf00153.g10734, Scf00153.g10741, Scf00153.g10749, Scf00153.g10758, Scf00155.g10805, Scf00155.g10808, Scf00155.g10819, Scf00155.g10824, Scf00155.g10840, Scf00156.g10855, Scf00156.g10857, Scf00156.g10886, Scf00156.g10887, Scf00156.g10889, Scf00157.g10899,
Scf00157.g10900, Scf00158.g10954, Scf00159.g10992, Scf00159.g11005, Scf00159.g11006, Scf00160.g11017, Scf00160.g11021, Scf00160.g11022, Scf00161.g11068, Scf00161.g11079, Scf00161.g11089, Scf00161.g11090, Scf00162.g11111, Scf00162.g11117, Scf00162.g11118, Scf00162.g11123, Scf00162.g11131, Scf00162.g11132, Scf00163.g11150, Scf00163.g11154, Scf00163.g11155, Scf00163.g11157, Scf00163.g11170, Scf00163.g11179, Scf00163.g11180,
Scf00163.g11181, Scf00166.g11276, Scf00167.g11315, Scf00169.g11354, Scf00170.g11402, Scf00170.g11403, Scf00171.g11439, Scf00172.g11473, Scf00173.g11481, Scf00173.g11488, Scf00173.g11494, Scf00174.g11529, Scf00177.g11567, Scf00178.g11627, Scf00179.g11642, Scf00180.g11677, Scf00180.g11681, Scf00181.g11707, Scf00181.g11708, Scf00181.g11720, Scf00181.g11721, Scf00182.g11741, Scf00182.g11742, Scf00184.g11779, Scf00184.g11788,
Scf00184.g11792, Scf00185.g11831, Scf00187.g11897, Scf00187.g11906, Scf00188.g11918, Scf00190.g11964, Scf00190.g11965, Scf00190.g11985, Scf00191.g12007, Scf00191.g12035, Scf00192.g12062, Scf00193.g12101, Scf00193.g12102, Scf00194.g12135, Scf00195.g12158, Scf00196.g12186, Scf00196.g12189, Scf00199.g12293, Scf00200.g12342, Scf00201.g12358, Scf00202.g12409, Scf00202.g12418, Scf00203.g12423, Scf00203.g12424, Scf00204.g12460,
Scf00204.g12462, Scf00204.g12478, Scf00207.g12562, Scf00207.g12567, Scf00207.g12571, Scf00207.g12585, Scf00207.g12586, Scf00208.g12597, Scf00208.g12615, Scf00211.g12690, Scf00211.g12708, Scf00213.g12780, Scf00213.g12781, Scf00214.g12815, Scf00217.g12897, Scf00218.g12916, Scf00218.g12920, Scf00218.g12946, Scf00218.g12948, Scf00218.g12951, Scf00218.g12953, Scf00221.g13007, Scf00221.g13019, Scf00222.g13044, Scf00222.g13046,
Scf00222.g13051, Scf00224.g13091, Scf00225.g13114, Scf00225.g13120, Scf00225.g13126, Scf00226.g13160, Scf00227.g13166, Scf00227.g13169, Scf00227.g13170, Scf00227.g13190, Scf00228.g13205, Scf00228.g13206, Scf00228.g13212, Scf00228.g13216, Scf00230.g13260, Scf00230.g13268, Scf00230.g13269, Scf00230.g13285, Scf00230.g13288, Scf00231.g13305, Scf00232.g13327, Scf00232.g13328, Scf00234.g13388, Scf00234.g13412, Scf00235.g13417,
Scf00235.g13424, Scf00237.g13468, Scf00237.g13482, Scf00238.g13495, Scf00238.g13510, Scf00243.g13614, Scf00244.g13633, Scf00244.g13646, Scf00244.g13647, Scf00248.g13737, Scf00248.g13743, Scf00249.g13761, Scf00251.g13803, Scf00252.g13823, Scf00253.g13850, Scf00253.g13851, Scf00253.g13853, Scf00253.g13868, Scf00254.g13884, Scf00254.g13885, Scf00254.g13887, Scf00254.g13889, Scf00254.g13904, Scf00255.g13920, Scf00258.g13975,
Scf00259.g13994, Scf00259.g13998, Scf00260.g14020, Scf00260.g14032, Scf00262.g14079, Scf00262.g14081, Scf00262.g14082, Scf00264.g14122, Scf00264.g14123, Scf00264.g14125, Scf00265.g14142, Scf00265.g14144, Scf00268.g14233, Scf00274.g14386, Scf00276.g14412, Scf00276.g14416, Scf00276.g14432, Scf00276.g14434, Scf00277.g14437, Scf00277.g14438, Scf00277.g14440, Scf00277.g14442, Scf00277.g14445, Scf00278.g14479, Scf00279.g14503,
Scf00279.g14504, Scf00280.g14527, Scf00280.g14541, Scf00281.g14566, Scf00281.g14570, Scf00281.g14572, Scf00286.g14674, Scf00287.g14706, Scf00288.g14730, Scf00289.g14754, Scf00290.g14758, Scf00290.g14759, Scf00290.g14760, Scf00292.g14809, Scf00293.g14821, Scf00294.g14868, Scf00295.g14889, Scf00295.g14890, Scf00295.g14892, Scf00295.g14893, Scf00297.g14938, Scf00297.g14967, Scf00299.g14980, Scf00300.g15005, Scf00300.g15009,
Scf00301.g15015, Scf00301.g15026, Scf00301.g15027, Scf00301.g15028, Scf00301.g15036, Scf00303.g15068, Scf00304.g15088, Scf00304.g15091, Scf00305.g15114, Scf00306.g15152, Scf00307.g15166, Scf00307.g15173, Scf00313.g15250, Scf00313.g15251, Scf00314.g15274, Scf00314.g15293, Scf00315.g15309, Scf00316.g15337, Scf00317.g15344, Scf00319.g15377, Scf00321.g15431, Scf00321.g15432, Scf00325.g15510, Scf00326.g15538, Scf00327.g15555,
Scf00327.g15556, Scf00327.g15559, Scf00329.g15580, Scf00329.g15597, Scf00329.g15601, Scf00331.g15635, Scf00332.g15666, Scf00334.g15685, Scf00334.g15700, Scf00338.g15779, Scf00338.g15781, Scf00338.g15789, Scf00341.g15858, Scf00342.g15873, Scf00343.g15880, Scf00343.g15893, Scf00344.g15906, Scf00348.g15981, Scf00348.g15982, Scf00349.g16007, Scf00349.g16009, Scf00350.g16023, Scf00350.g16024, Scf00350.g16030, Scf00350.g16044,
Scf00351.g16069, Scf00353.g16115, Scf00354.g16119, Scf00357.g16191, Scf00360.g16251, Scf00360.g16256, Scf00361.g16282, Scf00362.g16287, Scf00362.g16288, Scf00363.g16315, Scf00363.g16316, Scf00368.g16393, Scf00370.g16416, Scf00370.g16419, Scf00370.g16421, Scf00371.g16439, Scf00371.g16441, Scf00372.g16471, Scf00373.g16482, Scf00373.g16483, Scf00374.g16506, Scf00375.g16520, Scf00375.g16522, Scf00375.g16523, Scf00375.g16524,
Scf00377.g16553, Scf00378.g16594, Scf00381.g16655, Scf00382.g16681, Scf00384.g16700, Scf00384.g16706, Scf00390.g16801, Scf00390.g16802, Scf00390.g16821, Scf00390.g16822, Scf00391.g16833, Scf00392.g16839, Scf00394.g16881, Scf00394.g16882, Scf00394.g16886, Scf00394.g16900, Scf00395.g16915, Scf00396.g16936, Scf00400.g17018, Scf00400.g17019, Scf00401.g17028, Scf00404.g17086, Scf00404.g17088, Scf00404.g17089, Scf00405.g17093,
Scf00406.g17116, Scf00407.g17146, Scf00407.g17147, Scf00407.g17148, Scf00407.g17149, Scf00409.g17175, Scf00410.g17181, Scf00410.g17189, Scf00411.g17197, Scf00411.g17218, Scf00412.g17224, Scf00415.g17279, Scf00415.g17281, Scf00416.g17294, Scf00416.g17311, Scf00417.g17325, Scf00417.g17326, Scf00417.g17330, Scf00419.g17365, Scf00422.g17401, Scf00424.g17428, Scf00424.g17430, Scf00427.g17484, Scf00428.g17494, Scf00428.g17498,
Scf00430.g17529, Scf00430.g17535, Scf00431.g17546, Scf00432.g17563, Scf00432.g17566, Scf00432.g17573, Scf00432.g17574, Scf00432.g17582, Scf00433.g17589, Scf00435.g17639, Scf00437.g17665, Scf00438.g17670, Scf00439.g17701, Scf00441.g17736, Scf00441.g17737, Scf00441.g17740, Scf00443.g17758, Scf00448.g17859, Scf00452.g17908, Scf00452.g17914, Scf00455.g17971, Scf00455.g17979, Scf00456.g17994, Scf00456.g17998, Scf00457.g18012,
Scf00459.g18049, Scf00464.g18101, Scf00464.g18103, Scf00466.g18140, Scf00468.g18172, Scf00468.g18181, Scf00470.g18210, Scf00470.g18211, Scf00471.g18222, Scf00473.g18249, Scf00473.g18252, Scf00476.g18287, Scf00476.g18292, Scf00479.g18321, Scf00481.g18352, Scf00483.g18391, Scf00483.g18402, Scf00483.g18403, Scf00483.g18407, Scf00485.g18428, Scf00486.g18459, Scf00487.g18481, Scf00487.g18485, Scf00487.g18486, Scf00488.g18493,
Scf00488.g18494, Scf00488.g18502, Scf00488.g18506, Scf00490.g18538, Scf00491.g18555, Scf00491.g18562, Scf00493.g18569, Scf00493.g18570, Scf00493.g18579, Scf00493.g18582, Scf00495.g18604, Scf00495.g18613, Scf00499.g18665, Scf00505.g18739, Scf00505.g18740, Scf00505.g18741, Scf00505.g18742, Scf00505.g18745, Scf00506.g18754, Scf00506.g18757, Scf00506.g18761, Scf00508.g18774, Scf00508.g18781, Scf00509.g18794, Scf00509.g18798,
Scf00510.g18810, Scf00513.g18868, Scf00513.g18869, Scf00516.g18917, Scf00520.g18960, Scf00520.g18961, Scf00520.g18967, Scf00521.g18980, Scf00528.g19050, Scf00528.g19051, Scf00528.g19052, Scf00530.g19076, Scf00531.g19088, Scf00531.g19089, Scf00533.g19113, Scf00534.g19126, Scf00534.g19127, Scf00534.g19134, Scf00537.g19165, Scf00541.g19229, Scf00543.g19253, Scf00543.g19266, Scf00543.g19269, Scf00546.g19302, Scf00546.g19303,
Scf00546.g19304, Scf00549.g19334, Scf00549.g19341, Scf00552.g19360, Scf00555.g19407, Scf00558.g19432, Scf00558.g19438, Scf00558.g19439, Scf00559.g19450, Scf00559.g19451, Scf00559.g19455, Scf00563.g19492, Scf00564.g19509, Scf00564.g19510, Scf00565.g19523, Scf00566.g19529, Scf00570.g19598, Scf00570.g19599, Scf00573.g19635, Scf00574.g19650, Scf00579.g19714, Scf00582.g19741, Scf00583.g19753, Scf00583.g19755, Scf00584.g19772,
Scf00588.g19809, Scf00589.g19826, Scf00589.g19831, Scf00591.g19857, Scf00596.g19890, Scf00606.g20009, Scf00606.g20011, Scf00608.g20045, Scf00608.g20046, Scf00609.g20049, Scf00611.g20071, Scf00623.g20179, Scf00637.g20316, Scf00642.g20388, Scf00648.g20442, Scf00649.g20460, Scf00656.g20532, Scf00657.g20542, Scf00662.g20592, Scf00663.g20607, Scf00663.g20608, Scf00663.g20614, Scf00663.g20615, Scf00669.g20661, Scf00674.g20712,
Scf00682.g20764, Scf00682.g20770, Scf00682.g20771, Scf00690.g20836, Scf00691.g20855, Scf00691.g20858, Scf00693.g20863, Scf00695.g20889, Scf00699.g20932, Scf00706.g21000, Scf00707.g21010, Scf00708.g21018, Scf00709.g21025, Scf00715.g21078, Scf00722.g21145, Scf00727.g21201, Scf00729.g21216, Scf00730.g21230, Scf00731.g21241, Scf00731.g21242, Scf00732.g21250, Scf00732.g21251, Scf00742.g21337, Scf00742.g21341, Scf00742.g21342,
Scf00755.g21452, Scf00755.g21460, Scf00760.g21500, Scf00765.g21550, Scf00768.g21584, Scf00769.g21590, Scf00770.g21597, Scf00772.g21628, Scf00772.g21629, Scf00782.g21713, Scf00785.g21735, Scf00785.g21742, Scf00786.g21755, Scf00787.g21765, Scf00790.g21788, Scf00793.g21809, Scf00795.g21829, Scf00798.g21842, Scf00800.g21865, Scf00800.g21875, Scf00809.g21938, Scf00814.g21974, Scf00816.g21990, Scf00816.g21991, Scf00816.g21992,
Scf00818.g22003, Scf00828.g22075, Scf00832.g22090, Scf00832.g22096, Scf00834.g22111, Scf00837.g22126, Scf00837.g22127, Scf00839.g22147, Scf00839.g22148, Scf00840.g22153, Scf00850.g22247, Scf00861.g22317, Scf00863.g22327, Scf00872.g22397, Scf00873.g22403, Scf00873.g22404, Scf00877.g22430, Scf00882.g22465, Scf00882.g22466, Scf00885.g22487, Scf00886.g22490, Scf00888.g22502, Scf00888.g22503, Scf00891.g22529, Scf00897.g22577,
Scf00897.g22580, Scf00902.g22607, Scf00902.g22608, Scf00909.g22648, Scf00909.g22649, Scf00911.g22669, Scf00913.g22677, Scf00917.g22711, Scf00925.g22760, Scf00927.g22771, Scf00927.g22772, Scf00931.g22793, Scf00934.g22803, Scf00946.g22873, Scf00954.g22930, Scf00954.g22936, Scf00962.g22989, Scf00962.g22990, Scf00979.g23087, Scf00988.g23140, Scf00990.g23153, Scf00990.g23154, Scf00998.g23183, Scf01014.g23261, Scf01014.g23262,
Scf01018.g23284, Scf01021.g23303, Scf01023.g23316, Scf01024.g23320, Scf01029.g23355, Scf01039.g23411, Scf01039.g23413, Scf01041.g23420, Scf01057.g23494, Scf01060.g23517, Scf01061.g23523, Scf01061.g23524, Scf01064.g23546, Scf01064.g23547, Scf01072.g23582, Scf01073.g23586, Scf01083.g23631, Scf01083.g23632, Scf01084.g23638, Scf01091.g23674, Scf01092.g23677, Scf01098.g23705, Scf01109.g23750, Scf01122.g23814, Scf01122.g23815,
Scf01130.g23855, Scf01150.g23947, Scf01151.g23956, Scf01160.g23999, Scf01169.g24025, Scf01184.g24077, Scf01194.g24117, Scf01196.g24126, Scf01210.g24172, Scf01223.g24223, Scf01230.g24239, Scf01235.g24257, Scf01249.g24298, Scf01251.g24305, Scf01256.g24318, Scf01258.g24323, Scf01269.g24362, Scf01271.g24365, Scf01272.g24366, Scf01272.g24367, Scf01290.g24417, Scf01293.g24419, Scf01309.g24471, Scf01333.g24545, Scf01337.g24550,
Scf01342.g24569, Scf01362.g24617, Scf01369.g24638, Scf01371.g24646, Scf01388.g24675, Scf01388.g24676, Scf01396.g24703, Scf01397.g24710, Scf01402.g24726, Scf01409.g24740, Scf01412.g24745, Scf01416.g24762, Scf01435.g24811, Scf01451.g24839, Scf01451.g24840, Scf01471.g24888, Scf01490.g24924, Scf01495.g24934, Scf01504.g24954, Scf01509.g24966, Scf01535.g25015, Scf01568.g25072, Scf01574.g25082, Scf01585.g25094, Scf01596.g25103,
Scf01596.g25104, Scf01614.g25134, Scf01636.g25164, Scf01654.g25181, Scf01654.g25182, Scf01693.g25237, Scf01704.g25253, Scf01719.g25272, Scf01744.g25300, Scf01744.g25301, Scf01759.g25314, Scf01762.g25323, Scf01832.g25407, Scf01902.g25474, Scf01947.g25513, Scf02075.g25619, Scf02089.g25633, Scf02126.g25667, Scf02194.g25710, Scf02240.g25734, Scf02240.g25735, Scf02249.g25739, Scf02384.g25822, Scf02408.g25839, Scf02615.g25942,
Scf02777.g26005, Scf02852.g26036, Scf03069.g26115, Scf03314.g26191, Scf03321.g26192, Scf03346.g26196, Scf03346.g26197, Scf03455.g26221, Scf03455.g26222, Scf03934.g26334, Scf04534.g26488

Regulon: Scf00052.g5628 targets
